PLC beta mediated events

Organism: Saccharomyces cerevisiae
Source: Reactome R-SCE-112043

Inferred computationally, by protein orthology, from the curated human pathway; names of forms and residue numbers follow that pathway's proteins.

PMID: 16183910, 1335363, 9218123

Parent pathway: G-protein mediated events
Sub-pathways:
- Ca-dependent events

Members (sub-pathways included) (8): BCY1, PLB1, PLB2, PLB3, SPO1, TPK1, TPK2, TPK3